Organism: Streptomyces griseoflavus Tu4000. Proteins placed by automatic annotation (unreviewed entries).

Sub-pathway: protein N(6)-(lipoyl)lysine from octanoyl-[acyl-carrier-protein]
Step 1 of 2: lipoyl(octanoyl) transferase (EC 2.3.1.181). Genes: lipB (SSRG_04539, D9XMM1)
  octanoyl-[ACP] + L-lysyl-[protein] = N(6)-octanoyl-L-lysyl-[protein] + holo-[ACP] + H(+) [RHEA:17665]
Step 2 of 2: lipoyl synthase (EC 2.8.1.8). Genes: lipA (SSRG_04538, D9XMM0)
  [[Fe-S] cluster scaffold protein carrying a second [4Fe-4S](2+) cluster] + N(6)-octanoyl-L-lysyl-[protein] + 2 oxidized [2Fe-2S]-[ferredoxin] + 2 S-adenosyl-L-methionine + 4 H(+) = [[Fe-S] cluster scaffold protein] + N(6)-[(R)-dihydrolipoyl]-L-lysyl-[protein] + 4 Fe(3+) + 2 hydrogen sulfide + 2 5'-deoxyadenosine + 2 L-methionine + 2 reduced [2Fe-2S]-[ferredoxin] [RHEA:16585]

Pathway: protein lipoylation via endogenous pathway (protein modification) in Streptomyces griseoflavus Tu4000.
